Organism: Arabidopsis thaliana
Source: MapMan bin assignment (MapMan store resource 532)

Genes assigned to this bin (2):
- NHX8 (Na+/H+ exchanger 8)
- SOS1 (sodium proton exchanger, putative (NHX7) (SOS1))

MapMan bin: External stimuli response > salinity > SOS (Salt Overly Sensitive) signalling pathway > sodium:proton antiporter (SOS1)
Identifier: 26.6.1.2
Parent bin: External stimuli response > salinity > SOS (Salt Overly Sensitive) signalling pathway
